Pathway: Breast cancer - Mirounga angustirostris (Northern elephant seal)
KEGG pathway mano05224
Organism: Mirounga angustirostris (Northern elephant seal) (Eukaryotes > Animals > Mammals > Carnivora)
Projected from a reference pathway through KEGG orthologs, so not all of it need apply to this organism.
Only part of this genome's gene assignments is listed here.
Class: Human Diseases > Cancer: specific types

[Interactions and regulation (reference wiring, genes placed by orthology)]
* Estradiol-17beta binds the complex of NCOA1/NCOA3 + FOS/JUN/SP1 + ESR1/ESR2.
* ESR1/ESR2 induces expression of CCND1 and MYC.
* Estradiol-17beta binds ESR1/ESR2.
* Progesterone binds PGR.
* Estradiol-17beta binds the complex of NCOA1/NCOA3 + ESR1/ESR2.
* Progesterone binds the complex of PGR + NCOA1/NCOA3.
* FGF1 group (FGF1, FGF9, FGF22, FGF6, FGF8, FGF20, FGF17, FGF5, FGF16, FGF4, FGF3, FGF7, FGF18, FGF10, FGF23) activates FGFR1.
* FGFR1 activates SHC1 group (SHC1, SHC2, SHC3, SHC4) and PIK3CD group (PIK3CD, PIK3CA, PIK3CB, PIK3R2, PIK3R1, PIK3R3).
* SHC1 group activates GRB2.
* GRB2 activates SOS1/SOS2.
* SOS1/SOS2 activates HRAS/KRAS/NRAS.
* HRAS/KRAS/NRAS activates ARAF/BRAF/RAF1.
* ARAF/BRAF/RAF1 activates MAP2K1/MAP2K2 by phosphorylation.
* MAP2K1/MAP2K2 activates MAPK3/MAPK1 by phosphorylation.
* PIK3CD group activates Phosphatidylinositol-3,4,5-trisphosphate.
* Phosphatidylinositol-3,4,5-trisphosphate activates AKT3/AKT2/AKT1.
* AKT3/AKT2/AKT1 indirectly activates MTOR.
* MTOR activates RPS6KB1/RPS6KB2.
* ERBB2 activates SHC1 group and PIK3CD group.
* PTEN inhibits Phosphatidylinositol-3,4,5-trisphosphate by dephosphorylation.
* PGR induces expression of WNT1/WNT4 and TNFSF11.
* IGF1 activates IGF1R.
* IGF1R activates SHC1 group and PIK3CD group.
* EGF activates EGFR.
* EGFR activates SHC1 group and PIK3CD group.
* TP53 has lost its interaction with CDKN1A, GADD45B/GADD45G/GADD45A, BAX, BAK1, DDB2 and POLK.
* The complex of CDK4/CDK6 + CCND1 phosphorylates RB1.
* RB1 dissociates from E2F1/E2F2.
* JAG1/JAG2 activates NOTCH1 group (NOTCH1, NOTCH2, NOTCH3, NOTCH4).
* NOTCH1 group induces expression of ERBB2, HES1/HES5, HEY2/HEY1/HEYL and FLT4.
* HES1/HES5 induces expression of CCND1, CDKN1A, MYC, NFKB2 and ERBB2.
* HEY2/HEY1/HEYL induces expression of CCND1, CDKN1A, MYC, NFKB2 and ERBB2.
* KIT activates SHC1 group and PIK3CD group.
* DLL1/DLL3/DLL4 activates NOTCH1 group.
* WNT2 group (WNT2, WNT2B, WNT4, WNT5A, WNT5B, WNT6, WNT7A, WNT7B, WNT10A, WNT10B, WNT11, WNT16, WNT1) activates the complex of LRP6/LRP5 + FZD1 group (FZD1, FZD7, FZD2, FZD3, FZD4, FZD5, FZD8, FZD6, FZD9, FZD10).
* FZD1 group activates DVL2/DVL1/DVL3.
* DVL2/DVL1/DVL3 inhibits GSK3B.
* GSK3B inhibits CTNNB1 by phosphorylation.
* GSK3B binds AXIN1/AXIN2.
* AXIN1/AXIN2 binds APC2/APC.
* CTNNB1 binds CSNK1A1.
* CTNNB1 activates TCF7/TCF7L2.
* TCF7/TCF7L2 induces expression of MYC and CCND1.
* FRAT2 binds DVL2/DVL1/DVL3.

[Genes]
* WNT2 (123835360): wingless-type MMTV integration site family, member 2 [K00182]
* WNT2B (123859256): wingless-type MMTV integration site family, member 2 [K00182]
* WNT4 (123859989): wingless-type MMTV integration site family, member 4 [K00408]
* WNT5A (123833703): wingless-type MMTV integration site family, member 5 [K00444]
* WNT5B (123844085): wingless-type MMTV integration site family, member 5 [K00444]
* WNT6 (123838319): wingless-type MMTV integration site family, member 6 [K00445]
* WNT7A (123834727): wingless-type MMTV integration site family, member 7 [K00572]
* WNT7B (123837634): wingless-type MMTV integration site family, member 7 [K00572]
* PIK3CD (123860097): phosphatidylinositol-4,5-bisphosphate 3-kinase catalytic subunit alpha/beta/delta [K00922; EC 2.7.1.153]
* PIK3CA (123863609): phosphatidylinositol-4,5-bisphosphate 3-kinase catalytic subunit alpha/beta/delta [K00922; EC 2.7.1.153]
* PIK3CB (123863778): phosphatidylinositol-4,5-bisphosphate 3-kinase catalytic subunit alpha/beta/delta [K00922; EC 2.7.1.153]
* PTEN (123846370): phosphatidylinositol-3,4,5-trisphosphate 3-phosphatase and dual-specificity protein phosphatase PTEN [K01110; EC 3.1.3.16, 3.1.3.48, 3.1.3.67]
* WNT10A (123838318): wingless-type MMTV integration site family, member 10 [K01357]
* WNT10B (123843785): wingless-type MMTV integration site family, member 10 [K01357]
* WNT11 (123857531): wingless-type MMTV integration site family, member 11 [K01384]
* WNT16 (123835927): wingless-type MMTV integration site family, member 16 [K01558]
* APC2 (123834311): adenomatosis polyposis coli protein [K02085]
* APC (123861138): adenomatosis polyposis coli protein [K02085]
* CDK4 (123843583): cyclin-dependent kinase 4 [K02089; EC 2.7.11.22]
* CDK6 (123835575): cyclin-dependent kinase 6 [K02091; EC 2.7.11.22]
* CTNNB1 (123863915): catenin beta 1 [K02105]
* AXIN1 (123844288): axin 1 [K02157]
* BAX (123855844): apoptosis regulator BAX [K02159]
* FZD2 (123853921): frizzled 2 [K02235]
* FZD3 (123848060): frizzled 3 [K02329]
* DVL2 (123854577): segment polarity protein dishevelled [K02353]
* DVL1 (123860179): segment polarity protein dishevelled [K02353]
* DVL3 (123863567): segment polarity protein dishevelled [K02353]
* FZD4 (123857596): frizzled 4 [K02354]
* FZD5 (123838908): frizzled 5/8 [K02375]
* FZD8 (123844110): frizzled 5/8 [K02375]
* FZD6 (123858822): frizzled 6 [K02376]
* FZD1 (123835593): frizzled 1/7 [K02432]
* FZD7 (123838946): frizzled 1/7 [K02432]
* NOTCH1 (123850151): Notch 1 [K02599]
* TCF7 (123856449): transcription factor 7 [K02620]
* PIK3R2 (123833933): phosphoinositide-3-kinase regulatory subunit alpha/beta/delta [K02649]
* PIK3R1 (123858722): phosphoinositide-3-kinase regulatory subunit alpha/beta/delta [K02649]
* PIK3R3 (123859654): phosphoinositide-3-kinase regulatory subunit alpha/beta/delta [K02649]
* HRAS (123856809): GTPase HRas [K02833]
* FZD9 (123844743): frizzled 9/10 [K02842]
* FZD10 (123852423): frizzled 9/10 [K02842]
* LRP6 (123843958): low density lipoprotein receptor-related protein 5/6 [K03068]
* LRP5 (123856873): low density lipoprotein receptor-related protein 5/6 [K03068]
* GSK3B (123863417): glycogen synthase kinase 3 beta [K03083; EC 2.7.11.26]
* FRAT2 (123841171): frequently rearranged in advanced T-cell lymphomas 2 [K03096]
* SOS1 (123851004): son of sevenless [K03099]
* SOS2 (123861572): son of sevenless [K03099]
* WNT1 (123839033): wingless-type MMTV integration site family, member 1 [K03209]
* POLK (123859104): DNA polymerase kappa [K03511; EC 2.7.7.7]
* EGF (123848320): epidermal growth factor [K04357]
* FGF9 (123839577): fibroblast growth factor [K04358]
* FGF22 (123841325): fibroblast growth factor [K04358]
* FGF6 (123844051): fibroblast growth factor [K04358]
* FGF8 (123845542): fibroblast growth factor [K04358]
* FGF20 (123847381): fibroblast growth factor [K04358]
* FGF17 (123847430): fibroblast growth factor [K04358]
* FGF5 (123847593): fibroblast growth factor [K04358]
* FGF16 (123847920): fibroblast growth factor [K04358]
* FGF4 (123856863): fibroblast growth factor [K04358]
* FGF3 (123857927): fibroblast growth factor [K04358]
* FGF7 (123861233): fibroblast growth factor [K04358]
* FGF18 (123861877): fibroblast growth factor [K04358]
* FGF10 (123863750): fibroblast growth factor [K04358]
* EGFR (123835739): epidermal growth factor receptor [K04361; EC 2.7.10.1]
* FGFR1 (123847952): fibroblast growth factor receptor 1 [K04362; EC 2.7.10.1]
* GRB2 (123853774): growth factor receptor-bound protein 2 [K04364]
* BRAF (123835238): B-Raf proto-oncogene serine/threonine-protein kinase [K04365; EC 2.7.11.1]
* RAF1 (123833543): RAF proto-oncogene serine/threonine-protein kinase [K04366; EC 2.7.11.1]
* MAP2K1 (123861074): mitogen-activated protein kinase kinase 1 [K04368; EC 2.7.12.2]
* MAP2K2 (123834235): mitogen-activated protein kinase kinase 2 [K04369; EC 2.7.12.2]
* MAPK3 (123844599): mitogen-activated protein kinase 1/3 [K04371; EC 2.7.11.24]
* MAPK1 (123852845): mitogen-activated protein kinase 1/3 [K04371; EC 2.7.11.24]
* MYC (123858719): Myc proto-oncogene protein [K04377]
* FOS (123861800): proto-oncogene protein c-fos [K04379]
* AXIN2 (123853844): axin 2 [K04385]
* GADD45B (123834875): growth arrest and DNA-damage-inducible protein [K04402]
* GADD45G (123849492): growth arrest and DNA-damage-inducible protein [K04402]
* GADD45A (123859503): growth arrest and DNA-damage-inducible protein [K04402]
* JUN (123859556): transcription factor AP-1 [K04448]
* TP53 (123854560): tumor protein p53 [K04451]
* AKT3 (123846295): RAC serine/threonine-protein kinase [K04456; EC 2.7.11.1]
* AKT2 (123855664): RAC serine/threonine-protein kinase [K04456; EC 2.7.11.1]
* AKT1 (123861962): RAC serine/threonine-protein kinase [K04456; EC 2.7.11.1]
* NFKB2 (123846799): nuclear factor of kappa light polypeptide gene enhancer in B-cells 2 [K04469]
* TCF7L2 (123846859): transcription factor 7-like 2 [K04491]
* CCND1 (123856862): G1/S-specific cyclin-D1 [K04503]
* SP1 (123843705): transcription factor Sp1 [K04684]
* RPS6KB1 (123854207): ribosomal protein S6 kinase beta [K04688; EC 2.7.11.1]
* RPS6KB2 (123856897): ribosomal protein S6 kinase beta [K04688; EC 2.7.11.1]
* ERBB2 (123854035): receptor tyrosine-protein kinase erbB-2 [K05083; EC 2.7.10.1]
* IGF1R (123860923): insulin-like growth factor 1 receptor [K05087; EC 2.7.10.1]
* KIT (123848561): proto-oncogene tyrosine-protein kinase Kit [K05091; EC 2.7.10.1]
* FLT4 (123855233): FMS-like tyrosine kinase 4 [K05097; EC 2.7.10.1]
* IGF1 (123843366): insulin-like growth factor 1 [K05459]
* TNFSF11 (123838606): tumor necrosis factor ligand superfamily member 11 [K05473]
* DLL1 (123836841): delta [K06051]
* DLL3 (123855016): delta [K06051]
* DLL4 (123861328): delta [K06051]
* JAG1 (123851548): jagged-1 [K06052]
* HES1 (123834554): hairy and enhancer of split 1 [K06054]
* HES5 (123860462): hairy and enhancer of split 5 [K06055]
* SHC1 (123845751): SHC-transforming protein 1 [K06279]
* RB1 (123839719): retinoblastoma-associated protein [K06618]
* CDKN1A (123837689): cyclin-dependent kinase inhibitor 1A [K06625]
* MTOR (123860076): serine/threonine-protein kinase mTOR [K07203; EC 2.7.11.1]
* KRAS (123840607): GTPase KRas [K07827]
* NRAS (123859231): GTPase NRas [K07828]
* ESR1 (123836742): estrogen receptor alpha [K08550]
* ESR2 (123861683): estrogen receptor beta [K08551]
* PGR (123857637): progesterone receptor [K08556]
* BRCA2 (123839637): breast cancer 2 susceptibility protein [K08775]
* ARAF (123846017): A-Raf proto-oncogene serine/threonine-protein kinase [K08845; EC 2.7.11.1]
* CSNK1A1 (123863478): casein kinase 1, alpha [K08957; EC 2.7.11.1]
* HEY2 (123836575): hairy and enhancer of split related with YRPW motif [K09091]
* HEY1 (123858955): hairy and enhancer of split related with YRPW motif [K09091]
* HEYL (123859758): hairy and enhancer of split related with YRPW motif [K09091]
* NCOA1 (123850876): nuclear receptor coactivator 1 [K09101; EC 2.3.1.48]
* E2F2 (123859973): transcription factor E2F2 [K09389]
* DDB2 (123857172): DNA damage-binding protein 2 [K10140]
* NCOA3 (123851861): nuclear receptor coactivator 3 [K11256; EC 2.3.1.48]
* BAK1 (123837644): Bcl-2 homologous antagonist/killer [K14021]
* SHC2 (123863110): SHC-transforming protein 2 [K17447]
* SHC3 (123850218): SHC-transforming protein 3 [K17448]
* SHC4 (123861238): SHC-transforming protein 4 [K17449]
* E2F1 (123852098): transcription factor E2F1 [K17454]
* FGF1 (123857512): fibroblast growth factor 1 [K18496]
* NOTCH2 (123859199): Notch 2 [K20994]
* NOTCH3 (123833993): Notch 3 [K20995]
* NOTCH4 (123837599): Notch 4 [K20996]
* JAG2 (123861968): jagged-2 [K21635]
* FGF23 (123841605): fibroblast growth factor 23 [K22428]
